KBase model GCF_000147055.1: Propanoate metabolism
Organism: Dickeya dadantii 3937
9 reactions and 8 genes.
The model file names no subsystems; reactions are grouped by the subsystem or pathway that their identifiers have in BiGG, VMH, KEGG or MetaCyc, so a group may be only a fragment of its pathway.

reaction | equation | compartment | EC | gene rule | PMID
rxn00671_c0: 2-Methyl-3-oxopropanoate:NAD+ oxidoreductase (CoA-propanoylating) | NAD + CoA + 3-Oxo-2-methylpropanoate ⇌ NADH + CO2 + Propionyl-CoA | cytosol | 1.2.1.27 | DDA3937_RS03670 | -
rxn04794_c0: propanoyl-CoA:formate C-propanoyltransferase | CoA + 2-Oxobutyrate ⇌ Formate + Propionyl-CoA | cytosol | 2.3.1.-, 2.3.1.54 | DDA3937_RS09655 and DDA3937_RS15785 | -
rxn00670_c0: propanoyl-CoA:phosphate propanoyltransferase | Phosphate + Propionyl-CoA ⇌ CoA + Propionyl phosphate | cytosol | 2.3.1.-, 2.3.1.222, 2.3.1.8 | DDA3937_RS14385 | -
rxn00985_c0: ATP:propanoate phosphotransferase | ATP + Propionate ⇌ ADP + Propionyl phosphate | cytosol | 2.7.2.1, 2.7.2.15 | DDA3937_RS14380 | -
rxn00669_c0: Propanoate:CoA ligase (ADP-forming) | ATP + CoA + Propionate ⇌ ADP + Phosphate + Propionyl-CoA | cytosol | 6.2.1.13 | DDA3937_RS03480 | -
rxn00748_c0: glycerone-phosphate phosphate-lyase (methylglyoxal-forming) | Glycerone-phosphate → Phosphate + 2-Oxopropanal | cytosol | 4.2.3.3 | DDA3937_RS15215 | -
rxn00986_c0: ATP:propanoate adenylyltransferase | PPi + Propionyladenylate → ATP + Propionate | cytosol | 6.2.1.1, 6.2.1.17 | DDA3937_RS03480 | -
rxn00675_c0: Propionyladenylate:CoA propionyltransferase | CoA + Propionyladenylate → AMP + H+ + Propionyl-CoA | cytosol | 6.2.1.1, 6.2.1.17 | DDA3937_RS03480 | -
rxn01615_c0: Propane-1,2-diol:NAD+ oxidoreductase | NAD + 1,2-Propanediol ⇌ NADH + H+ + L-Lactaldehyde | cytosol | 1.1.1.77 | DDA3937_RS03240 | -

Genes: DDA3937_RS03670, DDA3937_RS09655, DDA3937_RS15785, DDA3937_RS15215, DDA3937_RS14385, DDA3937_RS03480, DDA3937_RS03240, DDA3937_RS14380